Nitrotoluene degradation - Corynebacterium accolens
KEGG pathway cacc00633
Organism: Corynebacterium accolens (Prokaryotes > Bacteria > Actinomycetota > Corynebacterium)
Genes are placed on KEGG's reference pathway by orthology. The organism may not use every step.
Class: Metabolism > Xenobiotics biodegradation and metabolism

## Reactions
* Trinitrotoluene => 4-Hydroxylamino-2,6-dinitrotoluene. Trinitrotoluene + 2 NADPH + 2 H+ <=> 4-Hydroxylamino-2,6-dinitrotoluene + 2 NADP+ + H2O (R08014, EC 1.-.-.-). Catalysed by N-ethylmaleimide reductase: nemA (CACC_08610).
* Trinitrotoluene => 4-Hydroxylamino-2,6-dinitrotoluene. Trinitrotoluene + 2 NADH + 2 H+ <=> 4-Hydroxylamino-2,6-dinitrotoluene + 2 NAD+ + H2O (R08017, EC 1.-.-.-). Catalysed by N-ethylmaleimide reductase: nemA.
* Trinitrotoluene => 2-Hydroxylamino-4,6-dinitrotoluene. Trinitrotoluene + 2 NADH + 2 H+ <=> 2-Hydroxylamino-4,6-dinitrotoluene + 2 NAD+ + H2O (R08042, EC 1.-.-.-). Catalysed by N-ethylmaleimide reductase: nemA.
